A KEGG organism pathway
Organism: Lutzomyia longipalpis (Eukaryotes > Animals > Insects > Diptera)
Projected from a reference pathway through KEGG orthologs, so not all of it need apply to this organism.
Only part of this genome's gene assignments is listed here.

Reactions
L-Glutamate <=> Ammonia. L-Glutamate + NAD+ + H2O <=> 2-Oxoglutarate + Ammonia + NADH + H+ (R00243, EC 1.4.1.3). Catalysed by glutamate dehydrogenase (NAD(P)+): Gdh (129787396).
L-Glutamate <=> Ammonia. L-Glutamate + NADP+ + H2O <=> 2-Oxoglutarate + Ammonia + NADPH + H+ (R00248, EC 1.4.1.3). Catalysed by glutamate dehydrogenase (NAD(P)+): Gdh.
L-Glutamine => L-Glutamate. 2 L-Glutamate + NAD+ <=> L-Glutamine + 2-Oxoglutarate + NADH + H+ (R00093, EC 1.4.1.14). Catalysed by glutamate synthase (NADH): 129792715.
CO2 => HCO3-. HCO3- + H+ <=> CO2 + H2O (R10092, EC 4.2.1.1). Catalysed by carbonic anhydrase: CAHbeta (129797247); carbonic anhydrase 2: 129792348.

This pathway is Nitrogen metabolism - Lutzomyia longipalpis.
KEGG pathway lll00910
Class: Metabolism > Energy metabolism
